Dimethylallyl diphosphate biosynthesis in Candidatus Regiella insecticola LSR1

Class: Isoprenoid biosynthesis. Proteins placed by automatic annotation (unreviewed entries).

Sub-pathway: dimethylallyl diphosphate from (2E)-4-hydroxy-3-methylbutenyl diphosphate
Step 1 of 1: 4-hydroxy-3-methylbut-2-enyl diphosphate reductase (EC 1.17.7.4). Genes: ispH (REG_0857, E0WSB9)
  dimethylallyl diphosphate + 2 oxidized [2Fe-2S]-[ferredoxin] + H2O = (2E)-4-hydroxy-3-methylbut-2-enyl diphosphate + 2 reduced [2Fe-2S]-[ferredoxin] + 2 H(+) [RHEA:24825]
  isopentenyl diphosphate + 2 oxidized [2Fe-2S]-[ferredoxin] + H2O = (2E)-4-hydroxy-3-methylbut-2-enyl diphosphate + 2 reduced [2Fe-2S]-[ferredoxin] + 2 H(+) [RHEA:24488]
